Organism: Homo sapiens

Components:
TMF1 (TATA element modulatory factor, UniProt P82094)
NAV2 (Neuron navigator 2, UniProt Q8IVL1)
KXD1 (KxDL motif-containing protein 1, UniProt Q9BQD3)
PSMC3IP (Homologous-pairing protein 2 homolog, UniProt Q9P2W1)

hu.MAP: huMAP3_06033.1
Evidence: machine learning method evidence used in automatic assertion (ECO:0008004)

Complex: Predicted complex KXD1-NAV2-PSMC3IP-TMF1
Complex Portal accession: CPX-11386